A KEGG organism pathway
Organism: Plasmodium vinckei vinckei (Eukaryotes > Protists > Alveolates > Apicomplexans)
Genes are placed on KEGG's reference pathway by orthology. The organism may not use every step.

Reaction sequence 1
1. Oxaloacetate + Acetyl-CoA <=> Citrate. Citrate + CoA <=> Acetyl-CoA + H2O + Oxaloacetate (R00351, EC 2.3.3.1). Catalysed by citrate synthase: PVVCY_0500720.
2. Citrate <=> Isocitrate. Citrate <=> cis-Aconitate + H2O (R01325, EC 4.2.1.3). Catalysed by aconitate hydratase: PVVCY_1305830. Then: Isocitrate <=> cis-Aconitate + H2O (R01900, EC 4.2.1.3). Catalysed by aconitate hydratase: PVVCY_1305830. Alternatively: Citrate <=> Isocitrate (R01324, EC 4.2.1.3). Catalysed by aconitate hydratase: PVVCY_1305830.
3. Isocitrate => 2-Oxoglutarate. Isocitrate + NADP+ <=> Oxalosuccinate + NADPH + H+ (R01899, EC 1.1.1.42). Catalysed by isocitrate dehydrogenase: PVVCY_1306170. Then: Oxalosuccinate <=> 2-Oxoglutarate + CO2 (R00268, EC 1.1.1.42). Catalysed by isocitrate dehydrogenase: PVVCY_1306170. Alternatively: Isocitrate + NADP+ <=> 2-Oxoglutarate + CO2 + NADPH + H+ (R00267, EC 1.1.1.42). Catalysed by isocitrate dehydrogenase: PVVCY_1306170.

Reaction sequence 2
1. Pyruvate + Thiamin diphosphate => 2-(alpha-Hydroxyethyl)thiamine diphosphate. Pyruvate + Thiamin diphosphate <=> 2-(alpha-Hydroxyethyl)thiamine diphosphate + CO2 (R00014, EC 1.2.4.1). Catalysed by pyruvate dehydrogenase E1 component subunit alpha: PVVCY_0902250; pyruvate dehydrogenase E1 component subunit beta: PVVCY_1301180.
2. 2-(alpha-Hydroxyethyl)thiamine diphosphate + Enzyme N6-(lipoyl)lysine <=> [Dihydrolipoyllysine-residue acetyltransferase] S-acetyldihydrolipoyllysine + Thiamin diphosphate (R03270, EC 1.2.4.1). Catalysed by pyruvate dehydrogenase E1 component subunit alpha: PVVCY_0902250; pyruvate dehydrogenase E1 component subunit beta: PVVCY_1301180.
3. [Dihydrolipoyllysine-residue acetyltransferase] S-acetyldihydrolipoyllysine <=> Acetyl-CoA + Enzyme N6-(dihydrolipoyl)lysine. Acetyl-CoA + Enzyme N6-(dihydrolipoyl)lysine <=> CoA + [Dihydrolipoyllysine-residue acetyltransferase] S-acetyldihydrolipoyllysine (R02569, EC 2.3.1.12). Catalysed by pyruvate dehydrogenase E2 component (dihydrolipoyllysine-residue acetyltransferase): PVVCY_0500550.
- Alternative to steps 1-3: Pyruvate => Acetyl-CoA. Pyruvate + CoA + NAD+ <=> Acetyl-CoA + CO2 + NADH + H+ (R00209, EC 1.2.1.104). Catalysed by pyruvate dehydrogenase E1 component subunit alpha: PVVCY_0902250; pyruvate dehydrogenase E1 component subunit beta: PVVCY_1301180; dihydrolipoyl dehydrogenase: PVVCY_1404900, PVVCY_0701470; pyruvate dehydrogenase E2 component (dihydrolipoyllysine-residue acetyltransferase): PVVCY_0500550.
4. Enzyme N6-(dihydrolipoyl)lysine <=> Enzyme N6-(lipoyl)lysine. Enzyme N6-(dihydrolipoyl)lysine + NAD+ <=> Enzyme N6-(lipoyl)lysine + NADH + H+ (R07618, EC 1.8.1.4). Catalysed by dihydrolipoyl dehydrogenase: PVVCY_1404900, PVVCY_0701470.

Reaction sequence 3
1. Acetyl-CoA + Oxaloacetate <=> Citrate. Reaction R00351 (PVVCY_0500720), as in step 1 of reaction sequence 1.
2. Citrate <=> Isocitrate. Reaction R01325 (PVVCY_1305830), as in step 2 of reaction sequence 1. Then: Reaction R01900 (PVVCY_1305830), as in step 2 of reaction sequence 1. Alternatively: Reaction R01324 (PVVCY_1305830), as in step 2 of reaction sequence 1.
3. Isocitrate => 2-Oxoglutarate. Reaction R01899 (PVVCY_1306170), as in step 3 of reaction sequence 1. Then: Reaction R00268 (PVVCY_1306170), as in step 3 of reaction sequence 1. Alternatively: Reaction R00267 (PVVCY_1306170), as in step 3 of reaction sequence 1.
4. 2-Oxoglutarate + Enzyme N6-(lipoyl)lysine => [Dihydrolipoyllysine-residue succinyltransferase] S-succinyldihydrolipoyllysine. 2-Oxoglutarate + Thiamin diphosphate <=> 3-Carboxy-1-hydroxypropyl-ThPP + CO2 (R00621, EC 1.2.4.2). Catalysed by 2-oxoglutarate dehydrogenase E1 component: PVVCY_0700990. Then: 3-Carboxy-1-hydroxypropyl-ThPP + Enzyme N6-(lipoyl)lysine <=> [Dihydrolipoyllysine-residue succinyltransferase] S-succinyldihydrolipoyllysine + Thiamin diphosphate (R03316, EC 1.2.4.2). Catalysed by 2-oxoglutarate dehydrogenase E1 component: PVVCY_0700990. Alternatively: 2-Oxoglutarate + Enzyme N6-(lipoyl)lysine <=> [Dihydrolipoyllysine-residue succinyltransferase] S-succinyldihydrolipoyllysine + CO2 (R01700, EC 1.2.4.2). Catalysed by 2-oxoglutarate dehydrogenase E1 component: PVVCY_0700990.
5. [Dihydrolipoyllysine-residue succinyltransferase] S-succinyldihydrolipoyllysine <=> Succinyl-CoA + Enzyme N6-(dihydrolipoyl)lysine. Succinyl-CoA + Enzyme N6-(dihydrolipoyl)lysine <=> CoA + [Dihydrolipoyllysine-residue succinyltransferase] S-succinyldihydrolipoyllysine (R02570, EC 2.3.1.61). Catalysed by 2-oxoglutarate dehydrogenase E2 component (dihydrolipoamide succinyltransferase): PVVCY_1402060.
6. Enzyme N6-(dihydrolipoyl)lysine <=> Enzyme N6-(lipoyl)lysine. Reaction R07618 (PVVCY_1404900, PVVCY_0701470), as in step 4 of reaction sequence 2.
7. Succinyl-CoA <=> Succinate. GTP + Succinate + CoA <=> GDP + Orthophosphate + Succinyl-CoA (R00432, EC 6.2.1.4). Catalysed by succinyl-CoA synthetase alpha subunit: PVVCY_0900780; succinyl-CoA synthetase beta subunit: PVVCY_1001800. Alternatively: ITP + Succinate + CoA <=> IDP + Orthophosphate + Succinyl-CoA (R00727, EC 6.2.1.4). Catalysed by succinyl-CoA synthetase alpha subunit: PVVCY_0900780; succinyl-CoA synthetase beta subunit: PVVCY_1001800.
8. Succinate <=> Fumarate. Quinone + Succinate <=> Hydroquinone + Fumarate (R02164, EC 1.3.5.1). Catalysed by succinate dehydrogenase (ubiquinone) flavoprotein subunit: PVVCY_0501870; succinate dehydrogenase (ubiquinone) iron-sulfur subunit: PVVCY_1403080.
9. Fumarate <=> (S)-Malate. (S)-Malate <=> Fumarate + H2O (R01082, EC 4.2.1.2). Catalysed by fumarate hydratase, class I: PVVCY_0802570.
10. (S)-Malate => Oxaloacetate. (S)-Malate + Quinone <=> Oxaloacetate + Hydroquinone (R00361, EC 1.1.5.4). Catalysed by malate dehydrogenase (quinone): PVVCY_1101720.

Further reactions
- Oxaloacetate => Phosphoenolpyruvate. ATP + Oxaloacetate <=> ADP + Phosphoenolpyruvate + CO2 (R00341, EC 4.1.1.49). Catalysed by phosphoenolpyruvate carboxykinase (ATP): PVVCY_1305900.

The pathway described above: Citrate cycle (TCA cycle) - Plasmodium vinckei vinckei
KEGG pathway pvv00020
Class: Metabolism > Carbohydrate metabolism

Modules complete in this genome
- Citrate cycle, first carbon oxidation, oxaloacetate => 2-oxoglutarate (M00010)
- Pyruvate oxidation, pyruvate => acetyl-CoA (M00307)
